Gluconeogenesis in Maridesulfovibrio salexigens DSM 2638

Class: Carbohydrate biosynthesis. Proteins placed by automatic annotation (unreviewed entries).

Member: pyruvate, water dikinase (EC 2.7.9.2). Genes: Desal_1864 (C6BUB6), Desal_2037 (C6BVC2), Desal_2198 (C6BW53), Desal_2375 (C6BXC5), Desal_2676 (C6BYX3)
  pyruvate + ATP + H2O = phosphoenolpyruvate + AMP + phosphate + 2 H(+) [RHEA:11364]
Member: triose-phosphate isomerase (EC 5.3.1.1). Genes: tpiA (Desal_1936, C6BUI8)
  D-glyceraldehyde 3-phosphate = dihydroxyacetone phosphate [RHEA:18585]
Other members. Genes: Desal_0782 (C6BZ24)
